Dimethylallyl diphosphate biosynthesis in Kribbella jejuensis

Class: Isoprenoid biosynthesis. Proteins placed by automatic annotation (unreviewed entries).

Sub-pathway: dimethylallyl diphosphate from (2E)-4-hydroxy-3-methylbutenyl diphosphate
Step 1 of 1: 4-hydroxy-3-methylbut-2-enyl diphosphate reductase (EC 1.17.7.4). Genes: ispH (FB475_0283, A0A542ELR1), ispH (FB475_1506, A0A542EPV9)
  dimethylallyl diphosphate + 2 oxidized [2Fe-2S]-[ferredoxin] + H2O = (2E)-4-hydroxy-3-methylbut-2-enyl diphosphate + 2 reduced [2Fe-2S]-[ferredoxin] + 2 H(+) [RHEA:24825]
  isopentenyl diphosphate + 2 oxidized [2Fe-2S]-[ferredoxin] + H2O = (2E)-4-hydroxy-3-methylbut-2-enyl diphosphate + 2 reduced [2Fe-2S]-[ferredoxin] + 2 H(+) [RHEA:24488]

Sub-pathway: dimethylallyl diphosphate from isopentenyl diphosphate
Step 1 of 1: isopentenyl-diphosphate Delta-isomerase (EC 5.3.3.2). Genes: idi (FB475_4950, A0A542E9L2)
  isopentenyl diphosphate = dimethylallyl diphosphate [RHEA:23284]
